Gut microbiome atlas model msp_0991: Amino sugar and nucleotide sugar metabolism
Organism: unclassified Bacteroidales (metagenomic species pangenome msp_0991)
12 reactions.
The model file names no subsystems; reactions are grouped by the subsystem or pathway that their identifiers have in BiGG, VMH, KEGG or MetaCyc, so a group may be only a fragment of its pathway.

reaction | equation | compartment | EC | gene rule | PMID
Hexosaminidase | H2O + Chitobiose -> 2 N-Acetyl-D-glucosamine | cytosol | 3.2.1.52 | - | -
ATP:D-galacturonate 1-phosphotransferase | ATP + D-Galacturonate -> ADP + D-Galacturonate 1-phosphate | cytosol | 2.7.1.44 | - | -
D-Glucosamine 1-phosphate 1,6-phosphomutase | D-Glucosamine1-phosphate <-> D-Glucosamine phosphate | cytosol | 5.4.2.10, 5.4.2.2 | - | -
Acetyl-CoA:D-glucosamine-1-phosphate N-acetyltransferase | Acetyl-CoA + D-Glucosamine1-phosphate -> CoA + H+ + N-Acetyl-D-glucosamine1-phosphate | cytosol | 2.3.1.157, 2.3.1.4 | - | -
UTP:N-acetyl-alpha-D-glucosamine-1-phosphate uridylyltransferase | UTP + N-Acetyl-D-glucosamine1-phosphate <-> PPi + UDP-N-acetylglucosamine | cytosol | 2.7.7.23 | - | -
UDP-N-acetyl-D-glucosamine 2-epimerase | UDP-N-acetylglucosamine <-> UDP-N-acetyl-D-mannosamine | cytosol | 5.1.3.14 | - | -
rxn01953 | H2O + UDP-N-acetyl-D-mannosamine -> UDP + N-Acetyl-D-mannosamine | cytosol | 3.1.4.-, 5.1.3.14 | - | -
UDP-N-acetyl-D-mannosamine:NAD+ 1-oxidoreductase | H2O + 2 NAD + UDP-N-acetyl-D-mannosamine -> 2 NADH + 3 H+ + UDP-N-acetyl-D-mannosaminouronate | cytosol | 1.1.1.- | - | -
Phosphoenolpyruvate:UDP-N-acetyl-D-glucosamine | UDP-N-acetylglucosamine + Phosphoenolpyruvate <-> Phosphate + H+ + UDP-N-acetylglucosamine enolpyruvate | cytosol | 2.5.1.7 | - | -
UDP-N-acetylmuramate:NADP+ oxidoreductase | NADH + H+ + UDP-N-acetylglucosamine enolpyruvate -> NAD + UDP-MurNAc | cytosol | 1.1.1.158 | - | -
UDP-N-acetylmuramate:NADP+ oxidoreductase | NADPH + H+ + UDP-N-acetylglucosamine enolpyruvate -> NADP + UDP-MurNAc | cytosol | 1.1.1.158 | - | -
rxn07476 | Undecaprenylphosphate + UDP-L-Ara4FN <-> UDP + Undecaprenyl phosphate alpha-L-Ara4FN | cytosol | 2.7.8.- | - | -